A KEGG organism pathway
Organism: Sphingorhabdus lutea (Prokaryotes > Bacteria > Alphaproteobacteria > Sphingorhabdus)
Projected from a reference pathway through KEGG orthologs, so not all of it need apply to this organism.

Reaction sequence 1:
1) D-Galactonate => 2-Dehydro-3-deoxy-D-galactonate. D-Galactonate <=> 2-Dehydro-3-deoxy-D-galactonate + H2O (R03033, EC 4.2.1.6). Catalysed by galactonate dehydratase: LPB140_03560.
2) 2-Dehydro-3-deoxy-D-galactonate => 2-Dehydro-3-deoxy-6-phospho-D-galactonate. ATP + 2-Dehydro-3-deoxy-D-galactonate <=> ADP + 2-Dehydro-3-deoxy-6-phospho-D-galactonate (R03387, EC 2.7.1.58). Catalysed by 2-dehydro-3-deoxygalactonokinase: LPB140_03550.
3) 2-Dehydro-3-deoxy-6-phospho-D-galactonate => D-Glyceraldehyde 3-phosphate. 2-Dehydro-3-deoxy-6-phospho-D-galactonate <=> Pyruvate + D-Glyceraldehyde 3-phosphate (R01064, EC 4.1.2.21). Catalysed by 2-dehydro-3-deoxyphosphogalactonate aldolase: LPB140_03555.
4) D-Glyceraldehyde 3-phosphate => 3-Phospho-D-glyceroyl phosphate. D-Glyceraldehyde 3-phosphate + Orthophosphate + NAD+ <=> 3-Phospho-D-glyceroyl phosphate + NADH + H+ (R01061, EC 1.2.1.12). Catalysed by glyceraldehyde 3-phosphate dehydrogenase (phosphorylating): LPB140_07065.
5) 3-Phospho-D-glyceroyl phosphate => 3-Phospho-D-glycerate. ATP + 3-Phospho-D-glycerate <=> ADP + 3-Phospho-D-glyceroyl phosphate (R01512, EC 2.7.2.3). Catalysed by phosphoglycerate kinase: LPB140_07070.

Reaction sequence 2 (genes listed for only part of it):
1) D-Galactose <=> alpha-D-Galactose (R10619, EC 5.1.3.3). Catalysed by aldose 1-epimerase: LPB140_02410, LPB140_03575.
2) alpha-D-Galactose => alpha-D-Galactose 1-phosphate. Reaction R01092. No gene is listed for this step.
3) alpha-D-Galactose 1-phosphate + UDP-glucose <=> UDP-alpha-D-galactose + D-Glucose 1-phosphate. Reaction R00955. No gene is listed for this step.
4) UDP-alpha-D-galactose <=> UDP-glucose. UDP-glucose <=> UDP-alpha-D-galactose (R00291, EC 5.1.3.2). Catalysed by UDP-glucose 4-epimerase: LPB140_09840.

Further reactions:
  alpha-D-Glucose <=> alpha-D-Glucose 6-phosphate. ATP + alpha-D-Glucose <=> ADP + alpha-D-Glucose 6-phosphate (R01786, EC 2.7.1.2). Catalysed by glucokinase: LPB140_05510, LPB140_05520.
  Sucrose => D-Glucose + D-Fructose. Sucrose + H2O <=> D-Fructose + D-Glucose (R00801, EC 3.2.1.20). Catalysed by alpha-glucosidase: LPB140_04565, LPB140_04570.
  D-Glucose 1-phosphate <=> UDP-glucose. UTP + D-Glucose 1-phosphate <=> Diphosphate + UDP-glucose (R00289, EC 2.7.7.9). Catalysed by UTP--glucose-1-phosphate uridylyltransferase: LPB140_11025.

Compounds on the reference map, across all species:
UDP-glucose; D-Glucose; UDP-alpha-D-galactose; D-Fructose 6-phosphate; Sucrose; D-Fructose; D-Glucose 1-phosphate; Glycerone phosphate; Glycerol; D-Glyceraldehyde 3-phosphate; D-Galactose; myo-Inositol; D-Mannose; Lactose; alpha-D-Glucose; alpha-D-Galactose 1-phosphate; Raffinose; D-Glyceraldehyde; alpha-D-Glucose 6-phosphate; D-Sorbitol; D-Tagatose; D-Galactonate; alpha-D-Galactose; D-Tagatose 6-phosphate; D-Galactose 6-phosphate; N-Acetyl-D-galactosamine; 2-Dehydro-3-deoxy-D-galactonate; alpha-D-Galactosyl-(1->3)-1D-myo-inositol; 2-Dehydro-3-deoxy-6-phospho-D-galactonate; Stachyose; Galactitol; D-Galactosamine; D-Galactono-1,5-lactone; D-Galactono-1,4-lactone; UDP-alpha-D-galactofuranose; D-Tagatose 1,6-bisphosphate; Lactose 6'-phosphate; Melibiitol; Epimelibiose; 3-beta-D-Galactosyl-sn-glycerol; Melibiose; D-Gal alpha 1->6D-Gal alpha 1->6D-Glucose; Galactan; Galactitol 1-phosphate; N-Acetyl-D-galactosamine 6-phosphate; D-Galactosamine 6-phosphate

This pathway is Galactose metabolism - Sphingorhabdus lutea.
KEGG pathway sphl00052
Class: Metabolism > Carbohydrate metabolism

Modules complete in this genome:
  Galactonate degradation, De Ley-Doudoroff pathway, galactonate => glycerate-3P (M00552)

Related pathways:
  Glycolysis / Gluconeogenesis; Pentose phosphate pathway; Pentose and glucuronate interconversions; Fructose and mannose metabolism; Amino sugar and nucleotide sugar metabolism
